dhurrin biosynthesis

Organism: Malus domestica
Source: MdomesticaCyc enzyme list, placed on PMN pathways by enzyme name (computationally predicted pathway/genome database)

Identifier: PWY-861
Pathway class: Cyanogenic Glucoside Biosynthesis
Evidence in the reference record: computational

Summary (from the reference record of this pathway):
Dhurrin is a cyanogenic glucoside produced by seedlings of Sorghum bicolor. It functions as a plant defense compound. [PMID 11312134, 10585420]

Steps:
1. L-tyrosine + dioxygen + a reduced [NADPH-hemoprotein reductase] => N-hydroxy-L-tyrosine + H2O + an oxidized [NADPH-hemoprotein reductase] + H+ (EC 1.14.13.41; TYROSINE-N-MONOOXYGENASE-RXN)
   no enzyme is linked to this step in the database
2. N-hydroxy-L-tyrosine + dioxygen + a reduced [NADPH-hemoprotein reductase] => N,N-dihydroxy-L-tyrosine + an oxidized [NADPH-hemoprotein reductase] + H2O (EC 1.14.13.41; RXN-7748)
   no enzyme is linked to this step in the database
3. H+ + N,N-dihydroxy-L-tyrosine => (E)-4-hydroxyphenylacetaldehyde oxime + CO2 + H2O (EC 1.14.13.41; RXN-7749)
   no enzyme is linked to this step in the database
4. (E)-4-hydroxyphenylacetaldehyde oxime => (Z)-[(4-hydroxyphenyl)acetaldehyde oxime] (RXN-18144)
   no enzyme is linked to this step in the database
5. (Z)-[(4-hydroxyphenyl)acetaldehyde oxime] => 4-hydroxyphenylacetonitrile + H2O (RXN-12240)
   no enzyme is linked to this step in the database
6. 4-hydroxyphenylacetonitrile + dioxygen + a reduced [NADPH-hemoprotein reductase] => (S)-4-hydroxymandelonitrile + H2O + an oxidized [NADPH-hemoprotein reductase] (EC 1.14.13.42; 1.14.13.42-RXN)
   no enzyme is linked to this step in the database
7. UDP-α-D-glucose + (S)-4-hydroxymandelonitrile => H+ + UDP + dhurrin (EC 2.4.1.85; RXN-743)
   enzyme: UDP-glucose:p-hydroxymandelonitrile-O-glucosyltransferase, encoded by MD04G1141500, MD08G1185000, MD08G1185200, MD08G1185400, MD08G1185500, MD08G1185600, MD08G1185700, MD09G1136100, MD09G1137500, MD09G1142600, MD09G1143200, MD15G1370900, MD15G1371800, MD16G1231200, MD17G1127800

Genes (15): MD04G1141500, MD08G1185000, MD08G1185200, MD08G1185400, MD08G1185500, MD08G1185600, MD08G1185700, MD09G1136100, MD09G1137500, MD09G1142600, MD09G1143200, MD15G1370900, MD15G1371800, MD16G1231200, MD17G1127800
